Organism: Chryseolinea soli. Proteins placed by automatic annotation (unreviewed entries).

Sub-pathway: 4-methyl-5-(2-phosphoethyl)-thiazole from 5-(2-hydroxyethyl)-4-methylthiazole
Step 1 of 1: hydroxyethylthiazole kinase (EC 2.7.1.50). Genes: thiM (D4L85_13525, A0A385SMF0)
  5-(2-hydroxyethyl)-4-methylthiazole + ATP = 4-methyl-5-(2-phosphooxyethyl)-thiazole + ADP + H(+) [RHEA:24212]

Sub-pathway: thiamine phosphate from 4-amino-2-methyl-5-diphosphomethylpyrimidine and 4-methyl-5-(2-phosphoethyl)-thiazole
Step 1 of 1: thiamine phosphate synthase (EC 2.5.1.3). Genes: thiE (D4L85_13530, A0A385SKW8)
  2-[(2R,5Z)-2-carboxy-4-methylthiazol-5(2H)-ylidene]ethyl phosphate + 4-amino-2-methyl-5-(diphosphooxymethyl)pyrimidine + 2 H(+) = thiamine phosphate + CO2 + diphosphate [RHEA:47844]
  4-methyl-5-(2-phosphooxyethyl)-thiazole + 4-amino-2-methyl-5-(diphosphooxymethyl)pyrimidine + H(+) = thiamine phosphate + diphosphate [RHEA:22328]
  2-(2-carboxy-4-methylthiazol-5-yl)ethyl phosphate + 4-amino-2-methyl-5-(diphosphooxymethyl)pyrimidine + 2 H(+) = thiamine phosphate + CO2 + diphosphate [RHEA:47848]

Sub-pathway: thiamine diphosphate from thiamine phosphate
Step 1 of 1: thiamine-phosphate kinase (EC 2.7.4.16). Genes: thiL (D4L85_03855, A0A385SDM2)
  thiamine phosphate + ATP = thiamine diphosphate + ADP [RHEA:15913]

Not placed at a step:
Member: aminopyrimidine aminohydrolase (EC 3.5.99.2). Genes: tenA (D4L85_13540, A0A385SIH2)
  4-amino-5-aminomethyl-2-methylpyrimidine + H2O = 4-amino-5-hydroxymethyl-2-methylpyrimidine + NH4(+) [RHEA:31799]
  thiamine + H2O = 5-(2-hydroxyethyl)-4-methylthiazole + 4-amino-5-hydroxymethyl-2-methylpyrimidine + H(+) [RHEA:17509]

Pathway: thiamine diphosphate biosynthesis (cofactor biosynthesis) in Chryseolinea soli.
